aerobic respiration I (cytochrome c)

Organism: Arabidopsis lyrata
Source: AlyrataCyc enzyme list, placed on PMN pathways by enzyme name (computationally predicted pathway/genome database)

Steps:
1. 5 H+ [in] + NADH [in] + a ubiquinone <=> 4 H+ [out] + NAD+ [in] + a ubiquinol (EC 7.1.1.2; NADH-DEHYDROG-A-RXN; location: inner membrane (sensu Gram-negative Bacteria))
   enzyme: NADH:ubiquinone oxidoreductase (H+-transporting), encoded by AL7G38530, AL7G46270, AL7G15870, AL7G25870, AL7G44080, AL7G45440, AL7G50360, AL7G24630, AL6G41410, AL3G23920, AL6G50470, AL3G12700, AL6G19230, AL3G44430, AL3G12490, AL3G44410, AL3G19590, AL3G44310, AL3G31700, AL3G53320, AL4G26750, AL2G21870, AL2G21110, AL1G32310, AL2G25900, AL4G28840, AL4G14590, AL2G30200, AL5G28110, AL2G39470, AL5G11260, AL4G40670, AL2G21480, AL2G21100, AL1G51260, AL5G27240, AL5G39450, AL5G45570, AL1G28860, AL1G43210, AL1G14310, AL2G20690, AL5G17390, AL2G33380, AL4G47260, AL8G43370, AL1G56160, AL8G45020, AL1G56000, AL8G27280, AL4G22570, AL8G40570, AL8G43710, AL9U11956, AL9U11958, AL9U11954, AL9U11959, AL9U12020, AL6G22520, AL7G33670, AL6G50360, AL6G14410
   enzyme: NADH:ubiquinone oxidoreductase, encoded by AL7G32580, AL6G19490, AL3G53910, AL5G22260, AL1G17330, AL4G24740, AL6G48630, AL7G24380
2. a ubiquinol + 2 oxidized c-type cytochrome [out] => 2 H+ [out] + a ubiquinone + 2 reduced c-type cytochrome [out] (EC 7.1.1.8; 1.10.2.2-RXN)
   enzyme: ubiquinol-cytochrome C oxidoreductase, encoded by AL6G24060, AL7G48910, AL6G24050, AL3G29300, AL6G26380, AL3G11320, AL1G60040, AL5G16410
3. dioxygen [in] + 8 H+ [in] + 4 reduced c-type cytochrome [out] => 4 H+ [out] + 2 H2O [in] + 4 oxidized c-type cytochrome [out] (EC 7.1.1.9; CYTOCHROME-C-OXIDASE-RXN)
   enzyme: cytochrome c oxidase, encoded by AL7G46320, AL6G19190, AL7G38370, AL7G50630, AL7G17390, AL7G18380, AL7G31870, AL7G33070, AL7G12630, AL7G35380, AL7G11570, AL7G30770, AL6G50210, AL7G39682, AL7G31780, AL7G34860, AL7G38500, AL6G23840, AL7G13450, AL7G16080, AL7G34880, AL6G19140, AL7G21000, AL7G42210, AL7G42380, AL7G49452, AL6G47908, AL6G27870, AL6G19160, AL7G12220, AL7G42900, AL3G36340, AL7G51120, AL3G39380, AL6G13380, AL6G18960, AL3G26270, AL3G28290, AL6G14440, AL3G50070, AL3G10570, AL3G15840, AL3G29530, AL5G15470, AL3G19820, AL3G53580, AL6G26170, AL6G16630, AL6G20370, AL6G30370, AL3G23000, AL3G25810, AL6G18710, AL5G39000, AL3G53560, AL5G25810, AL3G36990, AL6G40060, AL5G29700, AL5G30570, AL5G30584, AL3G26660, AL5G37930, AL5G43410, AL3G35550, AL3G37990, AL5G13690, AL3G42460, AL3G26040, AL3G27520, AL3G32360, AL6G52360, AL5G13130, AL5G40350, AL3G11620, AL3G14880, AL6G26220, AL213U10010, AL3G20100, AL3G34650, AL1G38670, AL3G24450, AL3G45460, AL1G25170, AL1G33080, AL3G27040, AL3G46550, AL3G47460, AL3G13340, AL3G32230, AL1G19920, AL1G29960, AL4G33220, AL2G13670, AL4G33690, AL1G14560, AL4G13720, AL2G31150, AL4G29350, AL4G30370, AL4G37030, AL4G43970, AL4G44470, AL2G37180, AL4G29450, AL1G66460, AL2G27960, AL1G21150, AL2G41280, AL2G10630, AL4G17020, AL2G37340, AL2G17190, AL2G31080, AL2G34520, AL4G11380, AL5G29660, AL5G20240, AL2G34250, AL2G34490, AL1G57920, AL5G11950, AL1G19660, AL5G19140, AL1G19710, AL5G10510, AL5G15660, AL1G42310, AL5G28760, AL4G22790, AL4G24550, AL5G43800, AL5G12600, AL4G31050, AL5G45660, AL4G39060, AL5G26770, AL5G27160, AL1G45860, AL5G13090, AL5G18270, AL4G11910, AL1G21070, AL1G28630, AL5G31740, AL5G34270, AL4G41560, AL1G16080, AL5G46220, AL5G14630, AL2G28460, AL4G10180, AL5G28890, AL8G31940, AL1G13050, AL1G47720, AL1G48660, AL4G30340, AL8G18950, AL8G36100, AL8G11970, AL8G16380, AL1G27630, AL1G61020, AL1G43540, AL8G45030, AL1G62190, AL4G44450, AL8G22140, AL4G45270, AL8G24600, AL4G46940, AL1G52080, AL1G22370, AL8G31700, AL1G46010, AL8G12400, AL1G18430, AL8G25170, AL8G31320, AL8G37970, AL8G27290, AL8G45010, AL8G15790, AL8G27100, AL1G32450, AL1G49620, AL1G15660, AL1G30920, AL8G35490, AL1G46610, AL8G10520, AL1G13010, AL1G39970, AL8G45080, AL4G32944, AL8G43172, AL4G44490, AL1G66650, AL4G33700, AL8G38300, AL1G36370, AL8G18910, AL8G38560, AL6G23890, AL7G35500, AL6G41850, AL7G32820, AL7G19380, AL7G19410, AL7G31790, AL7G38380, AL7G13950, AL7G49454, AL7G21420, AL7G33380, AL7G41000, AL7G41030, AL7G27870
4. a ubiquinone + succinate [in] => a ubiquinol + fumarate [in] (EC 1.3.5.1; SUCCINATE-DEHYDROGENASE-UBIQUINONE-RXN; location: inner membrane (sensu Gram-negative Bacteria))
   enzyme: succinate:quinone oxidoreductase, encoded by AL4G45920, AL4G45690, AL5G27130, AL5G16710, AL1G18910, AL7G49090, AL6G20010

Genes (304): AL7G38530, AL7G32580, AL7G46270, AL7G15870, AL6G19490, AL7G25870, AL7G44080, AL7G45440, AL7G50360, AL7G24630, AL6G41410, AL3G23920, AL6G50470, AL3G12700, AL6G19230, AL3G44430, AL3G12490, AL3G44410, AL3G19590, AL3G53910, AL3G44310, AL3G31700, AL3G53320, AL4G26750, AL2G21870, AL2G21110, AL1G32310, AL2G25900, AL4G28840, AL4G14590, AL2G30200, AL5G28110, AL2G39470, AL5G11260, AL4G40670, AL2G21480, AL2G21100, AL1G51260, AL5G27240, AL5G39450, AL5G45570, AL1G28860, AL5G22260, AL1G43210, AL1G14310, AL2G20690, AL5G17390, AL2G33380, AL1G17330, AL4G47260, AL8G43370, AL1G56160, AL4G24740, AL8G45020, AL1G56000, AL8G27280, AL4G22570, AL8G40570, AL8G43710, AL9U11956, AL9U11958, AL9U11954, AL9U11959, AL9U12020, AL6G48630, AL6G22520, AL7G24380, AL7G33670, AL6G50360, AL6G14410, AL6G24060, AL7G48910, AL6G24050, AL3G29300, AL6G26380, AL3G11320, AL1G60040, AL5G16410, AL7G46320, AL6G19190, AL7G38370, AL7G50630, AL7G17390, AL7G18380, AL7G31870, AL7G33070, AL7G12630, AL7G35380, AL7G11570, AL7G30770, AL6G50210, AL7G39682, AL7G31780, AL7G34860, AL7G38500, AL6G23840, AL7G13450, AL7G16080, AL7G34880, AL6G19140, AL7G21000, AL7G42210, AL7G42380, AL7G49452, AL6G47908, AL6G27870, AL6G19160, AL7G12220, AL7G42900, AL3G36340, AL7G51120, AL3G39380, AL6G13380, AL6G18960, AL3G26270, AL3G28290, AL6G14440, AL3G50070, AL3G10570, AL3G15840, AL3G29530, AL5G15470, AL3G19820, AL3G53580, AL6G26170, AL6G16630, AL6G20370, AL6G30370, AL3G23000, AL3G25810, AL6G18710, AL5G39000, AL3G53560, AL5G25810, AL3G36990, AL6G40060, AL5G29700, AL5G30570, AL5G30584, AL3G26660, AL5G37930, AL5G43410, AL3G35550, AL3G37990, AL5G13690, AL3G42460, AL3G26040, AL3G27520, AL3G32360, AL6G52360, AL5G13130, AL5G40350, AL3G11620, AL3G14880, AL6G26220, AL213U10010, AL3G20100, AL3G34650, AL1G38670, AL3G24450, AL3G45460, AL1G25170, AL1G33080, AL3G27040, AL3G46550, AL3G47460, AL3G13340, AL3G32230, AL1G19920, AL1G29960, AL4G33220, AL2G13670, AL4G33690, AL1G14560, AL4G13720, AL2G31150, AL4G29350, AL4G30370, AL4G37030, AL4G43970, AL4G44470, AL2G37180, AL4G29450, AL1G66460, AL2G27960, AL1G21150, AL2G41280, AL2G10630, AL4G17020, AL2G37340, AL2G17190, AL2G31080, AL2G34520, AL4G11380, AL5G29660, AL5G20240, AL2G34250, AL2G34490, AL1G57920, AL5G11950, AL1G19660, AL5G19140, AL1G19710, AL5G10510, AL5G15660, AL1G42310, AL5G28760, AL4G22790, AL4G24550, AL5G43800, AL5G12600, AL4G31050, AL5G45660, AL4G39060, AL5G26770, AL5G27160, AL1G45860, AL5G13090, AL5G18270, AL4G11910, AL1G21070, AL1G28630, AL5G31740, AL5G34270, AL4G41560, AL1G16080, AL5G46220, AL5G14630, AL2G28460, AL4G10180, AL5G28890, AL8G31940, AL1G13050, AL1G47720, AL1G48660, AL4G30340, AL8G18950, AL8G36100, AL8G11970, AL8G16380, AL1G27630, AL1G61020, AL1G43540, AL8G45030, AL1G62190, AL4G44450, AL8G22140, AL4G45270, AL8G24600, AL4G46940, AL1G52080, AL1G22370, AL8G31700, AL1G46010, AL8G12400, AL1G18430, AL8G25170, AL8G31320, AL8G37970, AL8G27290, AL8G45010, AL8G15790, AL8G27100, AL1G32450, AL1G49620, AL1G15660, AL1G30920, AL8G35490, AL1G46610, AL8G10520, AL1G13010, AL1G39970, AL8G45080, AL4G32944, AL8G43172, AL4G44490, AL1G66650, AL4G33700, AL8G38300, AL1G36370, AL8G18910, AL8G38560, AL6G23890, AL7G35500, AL6G41850, AL7G32820, AL7G19380, AL7G19410, AL7G31790, AL7G38380, AL7G13950, AL7G49454, AL7G21420, AL7G33380, AL7G41000, AL7G41030, AL7G27870, AL4G45920, AL4G45690, AL5G27130, AL5G16710, AL1G18910, AL7G49090, AL6G20010

Identifier: PWY-3781
Pathway class: Aerobic Respiration; Electron Transfer Chains
Evidence in the reference record: computational

Summary (from the reference record of this pathway):
NADH and FADH2 are formed in the glycolytic and TCA cycles. Each of these energy-rich molecules has a pair of electrons with high transfer potential. The free energy liberated during transfer of those electrons can be used for synthesizing ATP. This electron transfer is performed by a series of four large electron carriers complexes also known as complex I-IV (electron transport chain or respiratory chain), present in the inner mitochondrial membrane. These complexes facilitate the passage of electrons from lower to higher redox potentials. Of those complexes, complex I and II are involved in the oxidation of NADH and FADH2. The flow of electrons resulting from this oxidation causes protons to be pumped from the matrix side to the intermembrane space. This flow generates a proton-motive force composed of a pH gradient and a membrane potential. Those protons flow back into the matrix through various routes. Particularly, protons flow back through the ATP-synthesizing complex embedded in the mitochondrial membrane leading to the synthesis of ATP. Aerobic respiration combines the transport of electrons resulting from the oxidation of NADH and FADH2, paralleled with the creation of a proton gradient and accompanying membrane potential, leading to the synthesis of ATP.
